Organism: Spirosoma pollinicola. Proteins placed by automatic annotation (unreviewed entries).

Member: tRNA-guanosine(34) preQ1 transglycosylase (EC 2.4.2.29). Genes: tgt (CWM47_29125, A0A2K8Z6Q4)
  7-aminomethyl-7-carbaguanine + guanosine(34) in tRNA = 7-aminomethyl-7-carbaguanosine(34) in tRNA + guanine [RHEA:24104]
Member: S-adenosylmethionine:tRNA ribosyltransferase-isomerase (EC 2.4.99.17). Genes: queA (CWM47_25090, A0A2K8Z4K5)
  7-aminomethyl-7-carbaguanosine(34) in tRNA + S-adenosyl-L-methionine = epoxyqueuosine(34) in tRNA + adenine + L-methionine + 2 H(+) [RHEA:32155]
Member: epoxyqueuosine reductase (EC 1.17.99.6). Genes: queG (CWM47_04080, A0A2K8YTW1)
  epoxyqueuosine(34) in tRNA + AH2 = queuosine(34) in tRNA + A + H2O [RHEA:32159]

Pathway: tRNA-queuosine biosynthesis (trna modification) in Spirosoma pollinicola.
